GMP biosynthesis in Corynebacterium durum F0235

Class: Purine metabolism. Proteins placed by automatic annotation (unreviewed entries).

Sub-pathway: GMP from XMP (L-Gln route)
Step 1 of 1: GMP synthase (glutamine-hydrolyzing) (EC 6.3.5.2). Genes: guaA (HMPREF9997_02830, L1M936)
  XMP + L-glutamine + ATP + H2O = GMP + L-glutamate + AMP + diphosphate + 2 H(+) [RHEA:11680]
